Organism: Zea mays
Source: MapMan bin assignment (PLAZA 5.0)

Cysteine oxidase (11):
LOC100191278 LOC100191514 LOC100193573 LOC100280802 LOC100283081 LOC100283547 LOC100284767 LOC100502253 LOC103640631 LOC103645083 LOC103649652

Transferase (1):
LOC100383012

Nt-glutamine amidase (1):
- LOC103630307 (protein N-terminal glutamine amidohydrolase)

Nt-asparagine amidase (1):
LOC100192828

MapMan bin: Protein homeostasis > ubiquitin-proteasome system > N-degron pathways > Arg/N-degron pathway > N-terminal modification
Identifier: 19.2.1.2.1
Parent bin: Protein homeostasis > ubiquitin-proteasome system > N-degron pathways > Arg/N-degron pathway
Child terms with annotated genes: Protein homeostasis > ubiquitin-proteasome system > N-degron pathways > Arg/N-degron pathway > N-terminal modification > cysteine oxidase (PCO) (11); Protein homeostasis > ubiquitin-proteasome system > N-degron pathways > Arg/N-degron pathway > N-terminal modification > arginyl-tRNA-protein transferase (ATE) (1); Protein homeostasis > ubiquitin-proteasome system > N-degron pathways > Arg/N-degron pathway > N-terminal modification > Nt-glutamine amidase (NTAQ) (1); Protein homeostasis > ubiquitin-proteasome system > N-degron pathways > Arg/N-degron pathway > N-terminal modification > Nt-asparagine amidase (NTAN) (1)
